Pathway: DNA replication - Stutzerimonas zhaodongensis
KEGG pathway pzd03030
Organism: Stutzerimonas zhaodongensis (Prokaryotes > Bacteria > other Gammaproteobacteria > Stutzerimonas)
Derived from the reference map by orthology, which does not show that the pathway is active here.
Class: Genetic Information Processing > Replication and repair

[Genes]
KQ248_06905: 3'-5' exonuclease [K02342; EC 2.7.7.7]
dnaQ (KQ248_16405): DNA polymerase III subunit epsilon [K02342; EC 2.7.7.7]
KQ248_22270: 3'-5' exonuclease [K02342; EC 2.7.7.7]
dnaE (KQ248_19725): DNA polymerase III subunit alpha [K02337; EC 2.7.7.7]
dnaX (KQ248_16855): DNA polymerase III subunit gamma/tau [K02343; EC 2.7.7.7]
KQ248_19190: DNA polymerase III subunit delta' [K02341; EC 2.7.7.7]
holA (KQ248_07755): DNA polymerase III subunit delta [K02340; EC 2.7.7.7]
KQ248_11195: DNA polymerase III subunit chi [K02339; EC 2.7.7.7]
dnaN (KQ248_04275): DNA polymerase III subunit beta [K02338; EC 2.7.7.7]
dnaB (KQ248_08975): replicative DNA helicase [K02314; EC 5.6.2.3]
dnaB (KQ248_22970): replicative DNA helicase [K02314; EC 5.6.2.3]
dnaG (KQ248_01240): DNA primase [K02316; EC 2.7.7.101]
KQ248_00705: single-stranded DNA-binding protein [K03111]
KQ248_22930: single-stranded DNA-binding protein [K03111]
rnhA (KQ248_16410): ribonuclease HI [K03469; EC 3.1.26.4]
rnhB (KQ248_19730): ribonuclease HII [K03470; EC 3.1.26.4]
polA (KQ248_03390): DNA polymerase I [K02335; EC 2.7.7.7]
ligB (KQ248_06720): NAD-dependent DNA ligase LigB [K01972; EC 6.5.1.2]
ligA (KQ248_16660): NAD-dependent DNA ligase LigA [K01972; EC 6.5.1.2]
